Arginine and proline metabolism in Alicyclobacillus acidiphilus NBRC 100859
Subsystem of EMBL GEMs Alicyclobacillus acidiphilus NBRC 100859, a genome-scale metabolic model of Alicyclobacillus acidiphilus NBRC 100859. It holds 31 reactions and 32 genes.
The model file names no subsystems; reactions are grouped by the subsystem or pathway that their identifiers have in BiGG, VMH, KEGG or MetaCyc, so a group may be only a fragment of its pathway.

1. Acetylornithine deacetylase, EC 3.5.1.16
   N2-Acetyl-L-ornithine + H2O → Acetate + Ornithine  (cytosol)

2. Ornithine carbamoyltransferase, EC 2.1.3.3
   Carbamoyl phosphate + Ornithine ⇌ L-Citrulline + H+ + Phosphate  (cytosol)
   Genes: WP_067620644.1

3. Argininosuccinate synthase, EC 6.3.4.5
   L-Aspartate + ATP + L-Citrulline → AMP + N(omega)-(L-Arginino)succinate + H+ + Diphosphate  (cytosol)
   Genes: WP_067620647.1

4. Argininosuccinate lyase, EC 4.3.2.1
   N(omega)-(L-Arginino)succinate ⇌ L-Arginine + Fumarate  (cytosol)
   Genes: WP_067620650.1

5. Arginine decarboxylase, EC 4.1.1.19
   L-Arginine + H+ → Agmatine + CO2  (cytosol)
   Genes: WP_067619301.1 or WP_067621282.1

6. Agmatinase, EC 3.5.3.11
   Agmatine + H2O → Putrescine + Urea  (cytosol)
   Genes: WP_067623292.1

7. Spermidine synthase, EC 2.5.1.16
   S-Adenosylmethioninamine + Putrescine → 5-Methylthioadenosine + H+ + Spermidine  (cytosol)
   Genes: WP_067625942.1 or WP_083511795.1

8. 5  methylthioadenosine phosphorylase, EC 2.4.2.28
   5-Methylthioadenosine + Phosphate → Adenine + 5-Methylthio-5-deoxy-D-ribose 1-phosphate  (cytosol)
   Genes: WP_067618596.1

9. 5-methylthioribose-1-phosphate isomerase, EC 5.3.1.23
   5-Methylthio-5-deoxy-D-ribose 1-phosphate ⇌ 5-Methylthio-5-deoxy-D-ribulose 1-phosphate  (cytosol)
   Genes: WP_067618474.1

10. 5-Methylthio-5-deoxy-D-ribulose 1-phosphate dehydratase, EC 4.2.1.109
   5-Methylthio-5-deoxy-D-ribulose 1-phosphate → H2O + 2,3-diketo-5-methylthio-1-phosphopentane  (cytosol)
   Genes: WP_067622900.1

11. Ornithine cyclodeaminase, EC 4.3.1.12
   Ornithine → Ammonium + L-Proline  (cytosol)
   Genes: WP_067622650.1

12. Ornithine Decarboxylase, EC 4.1.1.17
   H+ + Ornithine → CO2 + Putrescine  (cytosol)
   Genes: WP_067621282.1

13. Ornithine transaminase, EC 2.6.1.13
   2-Oxoglutarate + Ornithine → L-Glutamate + L-Glutamate 5-semialdehyde  (cytosol)
   Genes: WP_067618776.1 or WP_067620631.1

14. L-glutamate 5-semialdehyde dehydratase (spontaneous)
   L-Glutamate 5-semialdehyde → 1-Pyrroline-5-carboxylate + H+ + H2O  (cytosol)
   Genes: none (spontaneous)

15. 1-pyrroline-5-carboxylate dehydrogenase, EC 1.5.1.12
   1-Pyrroline-5-carboxylate + 2 H2O + NAD+ → L-Glutamate + H+ + NADH  (cytosol)
   Genes: WP_067618710.1

16. N-acetylglutamate synthase, EC 2.3.1.1
   Acetyl-CoA + L-Glutamate → N-Acetyl-L-glutamate + CoA + H+  (cytosol)
   Genes: WP_067620634.1

17. Acetylglutamate kinase, EC 2.7.2.8
   N-Acetyl-L-glutamate + ATP → N-Acetyl-L-glutamyl 5-phosphate + ADP  (cytosol)
   Genes: WP_067620628.1

18. N-acetyl-g-glutamyl-phosphate reductase, EC 1.2.1.38
   N-Acetyl-L-glutamate 5-semialdehyde + NADP+ + Phosphate ⇌ N-Acetyl-L-glutamyl 5-phosphate + H+ + NADPH  (cytosol)
   Genes: WP_067620626.1

19. Acetylornithine transaminase, EC 2.6.1.11
   N2-Acetyl-L-ornithine + 2-Oxoglutarate ⇌ N-Acetyl-L-glutamate 5-semialdehyde + L-Glutamate  (cytosol)
   Genes: WP_067620631.1

20. Glutamate 5-kinase, EC 2.7.2.11
   ATP + L-Glutamate → ADP + L-Glutamate 5-phosphate  (cytosol)
   Genes: WP_067619980.1

21. Glutamate-5-semialdehyde dehydrogenase, EC 1.2.1.41
   L-Glutamate 5-phosphate + H+ + NADPH → L-Glutamate 5-semialdehyde + NADP+ + Phosphate  (cytosol)
   Genes: WP_067620079.1

22. Glutamate 5 semialdehyde dehydrogenase, EC 1.2.1.41
   L-Glutamate 5-phosphate + H+ + NADH → L-Glutamate 5-semialdehyde + NAD+ + Phosphate  (cytosol)
   Genes: WP_067620079.1

23. 2-keto-4-methylthiobutyrate transamination, EC 2.6.1.5, 2.6.1.57
   L-Glutamate + 2-keto-4-methylthiobutyrate → 2-Oxoglutarate + L-Methionine  (cytosol)
   Genes: WP_067624826.1

24. 4-aminobutyrate transaminase, EC 2.6.1.19
   4-Aminobutanoate + 2-Oxoglutarate → L-Glutamate + Succinic semialdehyde  (cytosol)
   Genes: WP_067617516.1 or WP_067620631.1

25. Gamma-hydroxybutyrate dehydrogenase (NADH), EC 1.1.1.61
   H+ + NADH + Succinic semialdehyde ⇌ Gamma-hydroxybutyrate + NAD+  (cytosol)

26. Succinate-semialdehyde dehydrogenase (NAD), EC 1.2.1.24
   H2O + NAD+ + Succinic semialdehyde → 2 H+ + NADH + Succinate  (cytosol)
   Genes: WP_067619535.1 or WP_067623152.1 or WP_067623154.1

27. Succinate-semialdehyde dehydrogenase (NADP), EC 1.2.1.79
   H2O + NADP+ + Succinic semialdehyde → 2 H+ + NADPH + Succinate  (cytosol)
   Genes: WP_067619535.1 or WP_067623154.1

28. Pyrroline-5-carboxylate reductase, EC 1.5.1.2
   1-Pyrroline-5-carboxylate + 2 H+ + NADPH → NADP+ + L-Proline  (cytosol)
   Genes: WP_067620350.1 or WP_067622989.1

29. Adenosylmethionine decarboxylase, EC 4.1.1.50
   S-Adenosyl-L-methionine + H+ → S-Adenosylmethioninamine + CO2  (cytosol)
   Genes: WP_067618212.1

30. Aminopeptidase (pro-gly)
   H2O + L-Prolinylglycine → Glycine + L-Proline  (cytosol)
   Genes: WP_067617713.1

31. Carbamoyl-phosphate synthase (glutamine-hydrolysing), EC 6.3.5.5
   2 ATP + L-Glutamine + H2O + Bicarbonate → 2 ADP + Carbamoyl phosphate + L-Glutamate + 2 H+ + Phosphate  (cytosol)
   Genes: WP_067620862.1 or (WP_067620828.1 and WP_067620865.1)

Genes: WP_067617516.1, WP_067620631.1, WP_067620628.1, WP_067620634.1, WP_067618212.1, WP_067623292.1, WP_067620626.1, WP_067617713.1, WP_067619301.1, WP_067621282.1, WP_067620650.1, WP_067620647.1, WP_067620862.1, WP_067620828.1, WP_067620865.1, WP_067620079.1, WP_067619980.1, WP_067622900.1, WP_067618596.1, WP_067618474.1, WP_067620644.1, WP_067622650.1, WP_067618776.1, WP_067618710.1, WP_067620350.1, WP_067622989.1, WP_067625942.1, WP_083511795.1, WP_067619535.1, WP_067623152.1, WP_067623154.1, WP_067624826.1